319707.12 (emmamglass/ProbioticsAndWomensHealth): Pantothenate and CoA biosynthesis
Organism: Mycolicibacterium aubagnense
13 reactions and 25 genes.
The model file names no subsystems; reactions are grouped by the subsystem or pathway that their identifiers have in BiGG, VMH, KEGG or MetaCyc, so a group may be only a fragment of its pathway.
The model names genes by KEGG entries, such as kbs:EPA93_11765. These are probably homologs, not this organism's own genes.

- Pantoate + NADP <-> NADPH + H+ + 2-Dehydropantoate in the cytosol. (R)-Pantoate:NADP+ 2-oxidoreductase (EC 1.1.1.169), encoded by kbs:EPA93_11765 or mft:XA26_28170 or mgg:MPLG2_0923 or mnv:MNVI_36400 or fsi:Flexsi_1853.
- 5-10-Methylenetetrahydrofolate + H2O + 3-Methyl-2-oxobutanoate <-> 2-Dehydropantoate + Tetrahydrofolate in the cytosol. 3-CH3-2-OXOBUTANOATE-OH-CH3-XFER-RXN (EC 2.1.2.11), encoded by msa:Mycsm_03937.
- Pantetheine + ATP <-> Phosphopantetheine + ADP + H+ in the cytosol. ATP:pantothenate 4'-phosphotransferase (EC 2.7.1.33, 2.7.1.34), encoded by myv:G155_22860 or msm:MSMEG_6096.
- Phosphopantetheine + ATP -> Dephospho-CoA + PPi in the cytosol. Pantetheine-Phosphate Adenylyltransferase (EC 2.7.7.3), encoded by rhoz:GXP67_34180 or mvq:MYVA_2051.
- ATP + Dephospho-CoA -> ADP + CoA + H+ in the cytosol. Dephospho-Coa Kinase (EC 2.7.1.24), encoded by sesp:BN6_66870 or mcb:Mycch_2577.
- PAN + ATP <-> ADP + H+ + 4-phosphopantothenate in the cytosol. ATP:pantothenate 4'-phosphotransferase (EC 2.7.1.33), encoded by myv:G155_22860 or msm:MSMEG_6096.
- 4-phosphopantothenate + CTP + L-Cysteine -> PPi + CMP + 2 H+ + (R)-4'-Phosphopantothenoyl-L-cysteine in the cytosol. (R)-4'-Phosphopantothenate:L-Cysteine Ligase (EC 6.3.2.5), encoded by mrh:MycrhN_5368.
- (R)-4'-Phosphopantothenoyl-L-cysteine + H+ -> CO2 + Phosphopantetheine in the cytosol. N-[(R)-4'-Phosphopantothenoyl]-L-cysteine carboxy-lyase (EC 4.1.1.36), encoded by mrh:MycrhN_5368.
- N-Pantothenoylcysteine + ATP <-> ADP + H+ + (R)-4'-Phosphopantothenoyl-L-cysteine in the cytosol. ATP:pantothenate 4'-phosphotransferase (EC 2.7.1.33), encoded by myv:G155_22860 or msm:MSMEG_6096.
- 2 Pyruvate + H+ -> ALCTT + CO2 in the cytosol. Acetolactate Synthase (EC 2.2.1.6), encoded by mgo:AFA91_27670 or mmc:Mmcs_1907 or aab:A4R43_22825 or msa:Mycsm_04004 or sho:SHJGH_1504 or mva:Mvan_4954 or mxe:MYXE_39350.
- NADPH + H+ + ALCTT <-> NADP + 2,3-Dihydroxy-isovalerate in the cytosol. 2,3-Dihydroxy-3-Methylbutanoate:Nadp+ Oxidoreductase (Isomerizing) (EC 1.1.1.86), encoded by mmc:Mmcs_1908.
- 2,3-Dihydroxy-isovalerate -> H2O + 3-Methyl-2-oxobutanoate in the cytosol. 2,3-Dihydroxy-3-methylbutanoate hydro-lyase (EC 4.2.1.9), encoded by mste:MSTE_04712 or mdx:BTO20_25515.
- apo-ACP + CoA <-> Adenosine 3-5-bisphosphate + ACP in the cytosol. CoA:apo-[acyl-carrier-protein] pantetheinephosphotransferase (EC 2.7.8.-, 2.7.8.7), encoded by mhas:MHAS_01084 or ahm:TL08_17625.